CTP biosynthesis via salvage pathway in Halalkalibacter wakoensis JCM 9140

Class: Pyrimidine metabolism. Proteins placed by automatic annotation (unreviewed entries).

Sub-pathway: CTP from cytidine
Step 1 of 3: uridine/cytidine kinase (EC 2.7.1.48). Genes: udk (JCM9140_2823, W4Q4T9)
  cytidine + ATP = CMP + ADP + H(+) [RHEA:24674]
  uridine + ATP = UMP + ADP + H(+) [RHEA:16825]
